Organism: Lotus japonicus
Source: MapMan bin assignment (PLAZA 5.0)

Component TRAPPC8/TRS85 (1):
Lj1g0000064

Component TRAPPC11 (1):
Lj4g0003913

Component TRAPPC12 (1):
Lj6g0010661

MapMan bin: Vesicle trafficking > post-Golgi trafficking > vesicle tethering > TRAPP-III-complex-specific components
Identifier: 22.3.4.7
Parent bin: Vesicle trafficking > post-Golgi trafficking > vesicle tethering
Child terms with annotated genes: Vesicle trafficking > post-Golgi trafficking > vesicle tethering > TRAPP-III-complex-specific components > component TRAPPC8/TRS85 (1); Vesicle trafficking > post-Golgi trafficking > vesicle tethering > TRAPP-III-complex-specific components > component TRAPPC11 (1); Vesicle trafficking > post-Golgi trafficking > vesicle tethering > TRAPP-III-complex-specific components > component TRAPPC12 (1)
